One subsystem of Corynebacterium-Pseudopelargi (paromita98/RECONSTRUCTION-OF-GENOME-SCALE-METABOLIC-MODEL), a genome-scale metabolic model of Corynebacterium pseudopelargi: 13 reactions and 5 genes.

1. CTP: 2-C-Methyl-D-erythritol 4-phosphate cytidylyltransferase, EC 2.7.7.60
   CTP + 2-C-methyl-D-erythritol4-phosphate <=> PPi + 4--cytidine5-diphospho-2-C-methyl-D-erythritol  (cytosol)
   KEGG R05633; MetaNetX MNXR96807

2. ATP:4-(Cytidine 5'-diphospho)-2-C-methyl-D-erythritol 2-phosphotransferase, EC 2.7.1.148
   ATP + 4--cytidine5-diphospho-2-C-methyl-D-erythritol => H+ + ADP + 2-phospho-4--cytidine5-diphospho-2-C-methyl-D-erythritol  (cytosol)
   Genes: NZ_CP033898_1_1628125_1627250
   KEGG R05634; MetaNetX MNXR96558

3. 2-Phospho-4-(cytidine 5'-diphospho)-2-C-methyl-D-erythritol CMP-lyase (cyclizing), EC 4.6.1.12
   2-phospho-4--cytidine5-diphospho-2-C-methyl-D-erythritol => CMP + 2-C-methyl-D-erythritol2-4-cyclodiphosphate  (cytosol)
   KEGG R05637; MetaNetX MNXR101424

4. 2C-methyl-D-erythritol 2,4 cyclodiphosphate dehydratase, EC 1.17.7.3
   H+ + NADH + 2-C-methyl-D-erythritol2-4-cyclodiphosphate => H2O + NAD + 1-Hydroxy-2-methyl-2-butenyl 4-diphosphate  (cytosol)
   Genes: NZ_CP033898_1_927827_928897

5. isopentenyl-diphosphate:NAD(P)+ oxidoreductase, EC 1.17.7.4, 1.17.1.2
   H+ + NADPH + 1-Hydroxy-2-methyl-2-butenyl 4-diphosphate => H2O + NADP + Isopentenyldiphosphate  (cytosol)
   Genes: NZ_CP033898_1_1563467_1562460

6. Isopentenyl-diphosphate delta3-delta2-isomerase, EC 5.3.3.2
   Isopentenyldiphosphate <=> DMAPP  (cytosol)
   KEGG R01123; MetaNetX MNXR100796

7. 1-hydroxy-2-methyl-2-(E)-butenyl 4-diphosphate reductase (dmpp), EC 1.17.7.4, 1.17.1.2
   H2O + NAD + DMAPP => H+ + NADH + 1-Hydroxy-2-methyl-2-butenyl 4-diphosphate  (cytosol)
   Genes: NZ_CP033898_1_1563467_1562460

8. dimethyallyl diphosphate:NADP+ oxidoreductase, EC 1.17.7.4, 1.17.1.2
   H+ + NADPH + 1-Hydroxy-2-methyl-2-butenyl 4-diphosphate => H2O + NADP + DMAPP  (cytosol)
   Genes: NZ_CP033898_1_1563467_1562460

9. isopentenyl-diphosphate:NAD+ oxidoreductase, EC 1.17.7.4, 1.17.1.2
   H+ + NADH + 1-Hydroxy-2-methyl-2-butenyl 4-diphosphate => H2O + NAD + Isopentenyldiphosphate  (cytosol)
   Genes: NZ_CP033898_1_1563467_1562460

10. (E)-4-hydroxy-3-methylbut-2-enyl-diphosphate synthase, EC 1.17.7.3
   2 H+ + 2-C-methyl-D-erythritol2-4-cyclodiphosphate + 2 Reducedferredoxin => H2O + 1-Hydroxy-2-methyl-2-butenyl 4-diphosphate + 2 Oxidizedferredoxin  (cytosol)
   Genes: NZ_CP033898_1_927827_928897

11. 1-Deoxy-D-xylulose-5-phosphate pyruvate-lyase (carboxylating), EC 2.2.1.7, 4.1.3.37
   H+ + Pyruvate + Glyceraldehyde3-phosphate => CO2 + 1-deoxy-D-xylulose5-phosphate  (cytosol)
   Genes: NZ_CP033898_1_1050663_1052558
   KEGG R05636; MetaNetX MNXR97831

12. 1-Deoxy-D-xylulose-5-phosphate isomeroreductase, EC 1.1.1.267
   NADP + 2-C-methyl-D-erythritol4-phosphate <=> H+ + NADPH + 1-deoxy-D-xylulose5-phosphate  (cytosol)
   Genes: NZ_CP033898_1_925184_926323
   KEGG R05688; MetaNetX MNXR97830

13. Isopentenyl phosphate isomerase, EC 5.3.3.2
   Isopentenyl phosphate <=> DMAP  (cytosol)

Subsystem: methylerythritol phosphate pathway I